Organism: Vaccinium macrocarpon
Source: MapMan bin assignment (PLAZA 5.0)

Genes assigned to this bin (6):
vmacro02048, vmacro04334, vmacro17414, vmacro21708, vmacro21913, vmacro22045

MapMan bin: RNA biosynthesis > transcriptional regulation > transcription factor (BBR/BPC)
Identifier: 15.5.32
Parent bin: RNA biosynthesis > transcriptional regulation
